Cell cycle organisation > mitosis and meiosis > metaphase to anaphase transition > Anaphase-Promoting Complex/Cyclosome (APC/C)-dependent ubiquitination > APC/C E3 ubiquitin protein ligase complex > arc lamp subcomplex > component APC3
Actinidia chinensis, MapMan bin assignment (PLAZA 5.0)

Identifier: 13.3.3.1.1.2.1
Parent bin: Cell cycle organisation > mitosis and meiosis > metaphase to anaphase transition > Anaphase-Promoting Complex/Cyclosome (APC/C)-dependent ubiquitination > APC/C E3 ubiquitin protein ligase complex > arc lamp subcomplex

Genes assigned to this bin (2):
- Actinidia05765
- Actinidia30928
